Organism: Rattus norvegicus (translated from human by orthology)
Evidence: text mining, prediction, high-throughput screens or automatic expansion of pathway diagrams; not curated as such by hand

Text-mined or predicted regulation:
- Transcription factors without a cited paper, each regulates transcription of [this gene product]: A0A8I5ZMQ8, A6IHU9, Esr1, Fos, Foxa1, Gata3, Hnf4a, Tfap2c [PAZAR, DoRothEA confidence D]

Target: Gpr139
Identifier: P0C0W8
Protein name: Probable G protein-coupled receptor 139